Protoheme biosynthesis in Shewanella benthica KT99

Class: Porphyrin-containing compound metabolism. Proteins placed by automatic annotation (unreviewed entries).

Sub-pathway: protoheme from protoporphyrin-IX
Step 1 of 1: protoporphyrin ferrochelatase (EC 4.98.1.1); coproporphyrin ferrochelatase (EC 4.99.1.9). Genes: hemH (KT99_10338, A9EHH3)
  heme b + 2 H(+) = protoporphyrin IX + Fe(2+) [RHEA:22584]
  Fe-coproporphyrin III + 2 H(+) = coproporphyrin III + Fe(2+) [RHEA:49572]

Not placed at a step:
Other members. Genes: KT99_18872 (A9CX57)
